Pyridoxal 5'-phosphate salvage in Aeromicrobium piscarium

Class: Cofactor metabolism. Proteins placed by automatic annotation (unreviewed entries).

Sub-pathway: pyridoxal 5'-phosphate from pyridoxine 5'-phosphate
Step 1 of 1: pyridoxal 5'-phosphate synthase (EC 1.4.3.5). Genes: pdxH (FNM00_01375, A0A554SPI8)
  pyridoxine 5'-phosphate + O2 = pyridoxal 5'-phosphate + H2O2 [RHEA:15149]
  pyridoxamine 5'-phosphate + O2 + H2O = pyridoxal 5'-phosphate + H2O2 + NH4(+) [RHEA:15817]
